Organism: Loigolactobacillus rennini DSM 20253. Proteins placed by automatic annotation (unreviewed entries).

Sub-pathway: D-galactose 6-phosphate and beta-D-glucose from lactose 6-phosphate
Step 1 of 1: 6-phospho-beta-galactosidase (EC 3.2.1.85). Genes: FC24_GL001384 (A0A0R2D2P4), FC24_GL001701 (A0A0R2D7L1)
  a 6-phospho-beta-D-galactoside + H2O = D-galactose 6-phosphate + an alcohol [RHEA:24568]

Pathway: lactose degradation (carbohydrate metabolism) in Loigolactobacillus rennini DSM 20253.
